# Citrate cycle (TCA cycle) - Thiomicrolovo subterrani
KEGG pathway tsub00020
Organism: Thiomicrolovo subterrani (Prokaryotes > Bacteria > Campylobacterota > Thiomicrolovo)
The steps and any description are KEGG's general ones. This genome's genes are matched to them by orthology.
Only part of this genome's gene assignments is listed here.
Class: Metabolism > Carbohydrate metabolism

The citrate cycle (TCA cycle, Krebs cycle) is an important aerobic pathway for the final steps of the oxidation of carbohydrates and fatty acids. The cycle starts with acetyl-CoA, the activated form of acetate, derived from glycolysis and pyruvate oxidation for carbohydrates and from beta oxidation of fatty acids. The two-carbon acetyl group in acetyl-CoA is transferred to the four-carbon compound of oxaloacetate to form the six-carbon compound of citrate. In a series of reactions two carbons in citrate are oxidized to CO2 and the reaction pathway supplies NADH for use in the oxidative phosphorylation and other metabolic processes. The pathway also supplies important precursor metabolites including 2-oxoglutarate. At the end of the cycle the remaining four-carbon part is transformed back to oxaloacetate. According to the genome sequence data, many organisms seem to lack genes for the full cycle, but contain genes for specific segments.

Citrate cycle, second carbon oxidation, 2-oxoglutarate => oxaloacetate (module M00011, complete in this genome):
(1) 2-Oxoglutarate + Enzyme N6-(lipoyl)lysine => [Dihydrolipoyllysine-residue succinyltransferase] S-succinyldihydrolipoyllysine. Reaction R00621 then R03316 or R01700.
(2) [Dihydrolipoyllysine-residue succinyltransferase] S-succinyldihydrolipoyllysine <=> Succinyl-CoA + Enzyme N6-(dihydrolipoyl)lysine. Reaction R02570.
(3) Enzyme N6-(dihydrolipoyl)lysine <=> Enzyme N6-(lipoyl)lysine. Reaction R07618.
(4) Succinyl-CoA <=> Succinate. ATP + Succinate + CoA <=> ADP + Orthophosphate + Succinyl-CoA (R00405, EC 6.2.1.5). Catalysed by succinyl-CoA synthetase alpha subunit: sucD (WCX49_06775); succinyl-CoA synthetase beta subunit: sucC (WCX49_06780).
(5) Succinate <=> Fumarate. Quinone + Succinate <=> Hydroquinone + Fumarate (R02164, EC 1.3.5.1). Catalysed by succinate dehydrogenase iron-sulfur subunit: sdhB (WCX49_06190).
(6) Fumarate <=> (S)-Malate. (S)-Malate <=> Fumarate + H2O (R01082, EC 4.2.1.2). Catalysed by fumarate hydratase, class II: fumC (WCX49_06785).
(7) (S)-Malate <=> Oxaloacetate. (S)-Malate + NAD+ <=> Oxaloacetate + NADH + H+ (R00342, EC 1.1.1.37). Catalysed by malate dehydrogenase: mdh (WCX49_06790).

Citrate cycle, first carbon oxidation, oxaloacetate => 2-oxoglutarate (module M00010, complete in this genome):
(1) Oxaloacetate + Acetyl-CoA <=> Citrate. Reaction R00351.
(2) Citrate <=> Isocitrate. Citrate <=> cis-Aconitate + H2O (R01325, EC 4.2.1.3). Catalysed by aconitate hydratase 2 / 2-methylisocitrate dehydratase: acnB (WCX49_05355). Then: Isocitrate <=> cis-Aconitate + H2O (R01900, EC 4.2.1.3). Catalysed by aconitate hydratase 2 / 2-methylisocitrate dehydratase: acnB. Alternatively: Citrate <=> Isocitrate (R01324, EC 4.2.1.3). Catalysed by aconitate hydratase 2 / 2-methylisocitrate dehydratase: acnB.
(3) Isocitrate => 2-Oxoglutarate. Reaction R01899 then R00268 or R00267 or R00709.

Further reactions:
Pyruvate <=> Acetyl-CoA. 2 Reduced ferredoxin + Acetyl-CoA + CO2 + 2 H+ <=> 2 Oxidized ferredoxin + Pyruvate + CoA (R01196, EC 1.2.7.1). Catalysed by pyruvate-ferredoxin/flavodoxin oxidoreductase: nifJ (WCX49_10550).
Oxaloacetate => Phosphoenolpyruvate. ATP + Oxaloacetate <=> ADP + Phosphoenolpyruvate + CO2 (R00341, EC 4.1.1.49). Catalysed by phosphoenolpyruvate carboxykinase (ATP): pckA (WCX49_03045).
Pyruvate => Oxaloacetate. ATP + Pyruvate + HCO3- <=> ADP + Orthophosphate + Oxaloacetate (R00344, EC 6.4.1.1). Catalysed by pyruvate carboxylase subunit A: WCX49_07625.

Modules complete in this genome:
Citrate cycle, first carbon oxidation, oxaloacetate => 2-oxoglutarate (M00010)
Citrate cycle, second carbon oxidation, 2-oxoglutarate => oxaloacetate (M00011)
Gluconeogenesis, oxaloacetate => fructose-6P (M00003)
Pyruvate oxidation, pyruvate => acetyl-CoA (M00307)
